Organism: Sorghum bicolor
Source: MapMan bin assignment (PLAZA 5.0)

Subgroup 1 (97):
- LOC110430291
- LOC110431149 (extensin-like)
- LOC110433107
- LOC110435243
- LOC110436938 (zinc finger BED domain-containing protein RICESLEEPER 1-like)
- LOC8054108
- LOC8054521 (uncharacterized LOC8054521)
- LOC8054578
- LOC8054970
- LOC8055531
- LOC8055850
- LOC8055943
- LOC8057209
- LOC8057272 (uncharacterized LOC8057272)
- LOC8057712
- LOC8057713 (uncharacterized LOC8057713)
- LOC8057714
- LOC8057730
- LOC8058326
- LOC8058420
- LOC8058421
- LOC8058691
- LOC8058817
- LOC8058893
- LOC8059180 (uncharacterized LOC8059180)
- LOC8060252
- LOC8060253
- LOC8060845
- LOC8061067
- LOC8061162 (protein WRKY1)
- LOC8061655
- LOC8061826
- LOC8062129
- LOC8062248 (protein WRKY1)
- LOC8063612
- LOC8063931
- LOC8064126
- LOC8064208
- LOC8064699
- LOC8064748
- LOC8066274
- LOC8067012
- LOC8067618
- LOC8067619
- LOC8067620
- LOC8068198
- LOC8068964
- LOC8069747
- LOC8070015
- LOC8070732
- LOC8070962 (disease resistance protein RGA2)
- LOC8071033
- LOC8071106 (uncharacterized LOC8071106)
- LOC8071350
- LOC8071916 (uncharacterized LOC8071916)
- LOC8072077
- LOC8072154 (uncharacterized LOC8072154)
- LOC8073175
- LOC8073976
- LOC8074138 (uncharacterized LOC8074138)
- LOC8074454
- LOC8074604
- LOC8074851
- LOC8074855
- LOC8074856
- LOC8074857
- LOC8075540
- LOC8075807
- LOC8076992
- LOC8077007
- LOC8077628
- LOC8078066
- LOC8078145
- LOC8078230
- LOC8078365
- LOC8078649
- LOC8078744
- LOC8078745
- LOC8078942
- LOC8080015
- LOC8081486
- LOC8082339
- LOC8083698
- LOC8083816
- LOC8084427 (putative disease resistance RPP13-like protein 3)
- LOC8084855
- LOC8084860
- LOC8085396
- LOC8085397
- LOC8085916
- LOC8085964 (protein WRKY1)
- LOC8086215
- LOC8086285
- LOC8086449
- Sobic.004G138400
- Sobic.007G085300
- Sobic.008G028800

Subgroup 2 (8):
LOC8054180 LOC8055132 LOC8062185 LOC8071532 LOC8080513 LOC8081916 LOC8082986 Sobic.001G279500

MapMan bin: RNA biosynthesis > transcriptional regulation > WRKY transcription factor activity
Identifier: 15.5.22
Parent bin: RNA biosynthesis > transcriptional regulation
Child terms with annotated genes: RNA biosynthesis > transcriptional regulation > WRKY transcription factor activity > transcription factor (WRKY) (97); RNA biosynthesis > transcriptional regulation > WRKY transcription factor activity > WRKY-regulatory transcriptional co-factor (VQ) (8)
